Organism: Paraburkholderia susongensis. Proteins placed by automatic annotation (unreviewed entries).

Sub-pathway: pyridoxal 5'-phosphate from pyridoxal
Step 1 of 1: pyridoxal kinase (EC 2.7.1.35). Genes: pdxY (SAMN06265784_102692, A0A1X7JJA5)
  pyridoxal + ATP = pyridoxal 5'-phosphate + ADP + H(+) [RHEA:10224]

Sub-pathway: pyridoxal 5'-phosphate from pyridoxine 5'-phosphate
Step 1 of 1: pyridoxal 5'-phosphate synthase (EC 1.4.3.5). Genes: pdxH (SAMN06265784_118107, A0A1X7M5G5)
  pyridoxine 5'-phosphate + O2 = pyridoxal 5'-phosphate + H2O2 [RHEA:15149]
  pyridoxamine 5'-phosphate + O2 + H2O = pyridoxal 5'-phosphate + H2O2 + NH4(+) [RHEA:15817]

Pathway: pyridoxal 5'-phosphate salvage (cofactor metabolism) in Paraburkholderia susongensis.
